Lanosterol biosynthesis in Tuber borchii

Class: Terpene metabolism. Proteins placed by automatic annotation (unreviewed entries).

Sub-pathway: lanosterol from farnesyl diphosphate
Step 1 of 3: squalene synthase (EC 2.5.1.21). Genes: Q0ZJU3
  2 (2E,6E)-farnesyl diphosphate + NADPH + H(+) = squalene + 2 diphosphate + NADP(+) [RHEA:32295]
  2 (2E,6E)-farnesyl diphosphate + NADH + H(+) = squalene + 2 diphosphate + NAD(+) [RHEA:32299]
Step 1 of 3: squalene synthase (EC 2.5.1.21). Genes: B9Z19DRAFT_1122383 (A0A2T7A0D6)
  2 (2E,6E)-farnesyl diphosphate + NADH + H(+) = squalene + 2 diphosphate + NAD(+) [RHEA:32299]
  2 (2E,6E)-farnesyl diphosphate + NADPH + H(+) = squalene + 2 diphosphate + NADP(+) [RHEA:32295]
Step 2 of 3: squalene monooxygenase (EC 1.14.14.17). Genes: B9Z19DRAFT_981248 (A0A2T6ZTQ9)
  squalene + reduced [NADPH--hemoprotein reductase] + O2 = (S)-2,3-epoxysqualene + oxidized [NADPH--hemoprotein reductase] + H2O + H(+) [RHEA:25282]
